4-aminobutanoate degradation in Paracoccidioides lutzii

Class: Amino-acid degradation. Proteins placed by automatic annotation (unreviewed entries).

Member: succinate-semialdehyde dehydrogenase (NAD(+)) (EC 1.2.1.24); succinate-semialdehyde dehydrogenase [NAD(P)(+)] (EC 1.2.1.16); succinate-semialdehyde dehydrogenase (NADP(+)) (EC 1.2.1.79). Genes: PAAG_08718 (C1HD77)
  succinate semialdehyde + NAD(+) + H2O = succinate + NADH + 2 H(+) [RHEA:13217]
  succinate semialdehyde + NADP(+) + H2O = succinate + NADPH + 2 H(+) [RHEA:13213]
